# Solute transport > channels > MCU calcium uniporter complex > regulator component MICU

Organism: Saccharum spontaneum
Source: MapMan bin assignment (PLAZA 5.0)

Genes assigned to this bin (8):
- Sspon.04G0008410-4D
- Sspon.05G0007610-3C
- Sspon.04G0008410-1A
- Sspon.05G0007610-4D
- Sspon.04G0008410-2B
- Sspon.05G0007610-1A
- Sspon.04G0008410-3C
- Sspon.05G0007610-2B

Identifier: 24.3.15.2
Parent bin: Solute transport > channels > MCU calcium uniporter complex
